D-tagatose 6-phosphate degradation in Cetobacterium ceti

Class: Carbohydrate metabolism. Proteins placed by automatic annotation (unreviewed entries).

Other members. Genes: SAMN02745174_00748 (A0A1T4L8P4)
